Oxidative Phosphorylation in Corynebacterium aquilae DSM 44791 S 613
Subsystem of EMBL GEMs Corynebacterium aquilae DSM 44791 S 613, a genome-scale metabolic model of Corynebacterium aquilae DSM 44791 S 613. It holds 18 reactions and 20 genes.
The model file names no subsystems; reactions are grouped by the subsystem or pathway that their identifiers have in BiGG, VMH, KEGG or MetaCyc, so a group may be only a fragment of its pathway.

- 2 H+ [cytosol] + H2 [cytosol] + Ubiquinone-8 [cytosol] => Ubiquinol-8 [cytosol] + 2 H+ [extracellular space]. Hydrogenase (ubiquinone-8: 2 protons), encoded by WP_075724715.1 and WP_075724717.1 and WP_084562671.1.
- 2 H+ [cytosol] + H2 [cytosol] + Ubiquinone-8 [cytosol] => Ubiquinol-8 [cytosol] + 2 H+ [periplasm]. Hydrogenase (ubiquinone-8: 2 protons) (periplasm), encoded by WP_075724715.1 and WP_075724717.1 and WP_084562671.1.
- 2 H+ [cytosol] + H2 [cytosol] + Menaquinone 8 [cytosol] => Menaquinol 8 [cytosol] + 2 H+ [periplasm]. Hydrogenase (menaquinone8: 2 protons) (periplasm), encoded by WP_075724715.1 and WP_075724717.1 and WP_084562671.1.
- L-Lactate + Ubiquinone-8 => Pyruvate + Ubiquinol-8 in the cytosol. L-Lactate dehydrogenase (ubiquinone) (EC 1.1.2.3), encoded by WP_084562750.1 or (WP_075725740.1 and WP_075725742.1 and WP_075725744.1).
- H2O + Pyruvate + Ubiquinone-8 => Acetate + CO2 + Ubiquinol-8 in the cytosol. Pyruvate oxidase, encoded by WP_075727546.1.
- L-Lactate + Menaquinone 8 => Menaquinol 8 + Pyruvate in the cytosol. L-Lactate dehydrogenase (menaquinone) (EC 1.1.2.3), encoded by WP_084562750.1 or (WP_075725740.1 and WP_075725742.1 and WP_075725744.1).
- H+ + Menaquinone 8 + NADH => Menaquinol 8 + NAD+ in the cytosol. NADH dehydrogenase (menaquinone-8 & 0 protons), encoded by WP_075726101.1.
- H+ + NADH + Ubiquinone-8 => NAD+ + Ubiquinol-8 in the cytosol. NADH dehydrogenase (ubiquinone-8 ), encoded by WP_075726101.1.
- H+ + NADPH + Ubiquinone-8 => NADP+ + Ubiquinol-8 in the cytosol. NADPH Quinone Reductase (Ubiquinone-8), encoded by WP_075726260.1.
- 2 H+ [cytosol] + Nitrate [cytosol] + Ubiquinol-8 [cytosol] => H2O [cytosol] + Nitrite [cytosol] + Ubiquinone-8 [cytosol] + 2 H+ [extracellular space]. Nitrate reductase (Ubiquinol-8), no gene assigned.
- H+ + NADPH + Ubiquinone => NADP+ + Ubiquinol in the cytosol. QRr, encoded by WP_075724285.1.
- H+ + NADPH + Oxidized thioredoxin => NADP+ + Reduced thioredoxin in the cytosol. Thioredoxin reductase (NADPH) (EC 1.8.1.9), encoded by WP_075728071.1 or WP_075728146.1.
- 2 H+ [cytosol] + 2 Ferricytochrome c [cytosol] + Ubiquinol [cytosol] => 2 H+ [extracellular space] + 2 Ferrocytochrome c C42H53FeN8O6S2 [cytosol] + Ubiquinone [cytosol]. CYO1a, encoded by WP_075726862.1 and WP_075726864.1 and WP_075726866.1.
- 0.5 O2 + 2 Ferrocytochrome c C42H53FeN8O6S2 => H2O + 2 Ferricytochrome c in the cytosol. CYO1b, encoded by WP_075726262.1 and WP_075726873.1 and WP_075727332.1 and WP_084562946.1.
- 2-Demethylmenaquinone 8 [cytosol] + 2 H+ [cytosol] + H2 [cytosol] => 2-Demethylmenaquinol 8 [cytosol] + 2 H+ [extracellular space]. Hydrogenase (Demethylmenaquinone-8: 2 protons) (EC 1.18.99.1), encoded by WP_075724715.1 and WP_075724717.1 and WP_084562671.1.
- 2-Demethylmenaquinol 8 [cytosol] + H+ [extracellular space] + Trimethylamine N-oxide [extracellular space] => 2-Demethylmenaquinone 8 [cytosol] + H2O [extracellular space] + Trimethylamine [extracellular space]. Trimethylamine N-oxide reductase (demethylmenaquinol 8), no gene assigned.
- 2-Demethylmenaquinone 8 [cytosol] + 2 H+ [cytosol] + H2 [cytosol] => 2-Demethylmenaquinol 8 [cytosol] + 2 H+ [periplasm]. Hydrogenase (Demethylmenaquinone-8: 2 protons) (periplasm) (EC 1.18.99.1), encoded by WP_075724715.1 and WP_075724717.1 and WP_084562671.1.
- 2-Demethylmenaquinone 8 + H+ + NADH => 2-Demethylmenaquinol 8 + NAD+ in the cytosol. NADH dehydrogenase (demethylmenaquinone-8 & 0 protons), encoded by WP_075726101.1.

Genes: WP_075726862.1, WP_075726864.1, WP_075726866.1, WP_075726262.1, WP_075726873.1, WP_075727332.1, WP_084562946.1, WP_075724715.1, WP_075724717.1, WP_084562671.1, WP_084562750.1, WP_075725740.1, WP_075725742.1, WP_075725744.1, WP_075726101.1, WP_075726260.1, WP_075727546.1, WP_075724285.1, WP_075728071.1, WP_075728146.1